Pathway: Folate transport and metabolism - Corynebacterium hansenii
KEGG pathway chan04981
Organism: Corynebacterium hansenii (Prokaryotes > Bacteria > Actinomycetota > Corynebacterium)
Projected from a reference pathway through KEGG orthologs, so not all of it need apply to this organism.
Class: Organismal Systems > Digestive system

Genes:
- folA (CHAN_02485): Dihydrofolate reductase [K00287; EC 1.5.1.3]
- metH (CHAN_07050): Methionine synthase [K00548; EC 2.1.1.13]
- thyA (CHAN_02490): Thymidylate synthase [K00560; EC 2.1.1.45]
- glyA1 (CHAN_10105): Serine hydroxymethyltransferase 1 [K00600; EC 2.1.2.1]
- CHAN_11055: 5-formyltetrahydrofolate cyclo-ligase family protein [K01934; EC 6.3.3.2]
